Organism: Alkalimonas amylolytica. Proteins placed by automatic annotation (unreviewed entries).

Sub-pathway: N(2)-acetyl-L-ornithine from L-glutamate
Step 1 of 4: amino-acid N-acetyltransferase (EC 2.3.1.1). Genes: argA (SAMN04488051_105116, A0A1H4D7S5)
  L-glutamate + acetyl-CoA = N-acetyl-L-glutamate + CoA + H(+) [RHEA:24292]
Step 2 of 4: acetylglutamate kinase (EC 2.7.2.8). Genes: argB (SAMN04488051_101157, A0A1H3X9E8)
  N-acetyl-L-glutamate + ATP = N-acetyl-L-glutamyl 5-phosphate + ADP [RHEA:14629]
Step 3 of 4: N-acetyl-gamma-glutamyl-phosphate reductase (EC 1.2.1.38). Genes: argC (SAMN04488051_101158, A0A1H3X9Q0)
  N-acetyl-L-glutamate 5-semialdehyde + phosphate + NADP(+) = N-acetyl-L-glutamyl 5-phosphate + NADPH + H(+) [RHEA:21588]
Step 4 of 4: acetylornithine transaminase (EC 2.6.1.11). Genes: argD (SAMN04488051_101129, A0A1H3X8Z8), argD (SAMN04488051_103395, A0A1H4BJM0)
  N(2)-acetyl-L-ornithine + 2-oxoglutarate = N-acetyl-L-glutamate 5-semialdehyde + L-glutamate [RHEA:18049]

Sub-pathway: carbamoyl phosphate from bicarbonate
Step 1 of 1: carbamoyl-phosphate synthase (glutamine-hydrolyzing) (EC 6.3.5.5). Genes: carA (SAMN04488051_104301, A0A1H4CRR0)
  hydrogencarbonate + L-glutamine + 2 ATP + H2O = carbamoyl phosphate + L-glutamate + 2 ADP + phosphate + 2 H(+) [RHEA:18633]
  L-glutamine + H2O = L-glutamate + NH4(+) [RHEA:15889]
Step 1 of 1: carbamoyl-phosphate synthase (glutamine-hydrolyzing) (EC 6.3.5.5); carbamoyl-phosphate synthase (ammonia) (EC 6.3.4.16). Genes: carB (SAMN04488051_104300, A0A1H4CRN9)
  hydrogencarbonate + L-glutamine + 2 ATP + H2O = carbamoyl phosphate + L-glutamate + 2 ADP + phosphate + 2 H(+) [RHEA:18633]
  hydrogencarbonate + NH4(+) + 2 ATP = carbamoyl phosphate + 2 ADP + phosphate + 2 H(+) [RHEA:18029]

Sub-pathway: L-arginine from L-ornithine and carbamoyl phosphate
Step 2 of 3: argininosuccinate synthase (EC 6.3.4.5). Genes: argG (SAMN04488051_101155, A0A1H3X945)
  L-citrulline + L-aspartate + ATP = 2-(N(omega)-L-arginino)succinate + AMP + diphosphate + H(+) [RHEA:10932]
Step 3 of 3: argininosuccinate lyase (EC 4.3.2.1). Genes: argH (SAMN04488051_101154, A0A1H3X9H4)
  2-(N(omega)-L-arginino)succinate = fumarate + L-arginine [RHEA:24020]

Not placed at a step:
Other members. Genes: argR (SAMN04488051_106213, A0A1H4E6B1)

Pathway: L-arginine biosynthesis (amino-acid biosynthesis) in Alkalimonas amylolytica.
